A KEGG organism pathway
Organism: Priestia megaterium QM B1551 (Prokaryotes > Bacteria > Bacilli > Priestia)
The steps and any description are KEGG's general ones. This genome's genes are matched to them by orthology.

Interactions and regulation (reference wiring, genes placed by orthology):
iscS activates BMQ_1973 [TST].
iscS activates BMQ_3338 [tusA]/BMQ_3344 [tusA].
moaD binds moeB.
moaD activates moaE.
iscS activates moeB.

Genes:
iscS (BMQ_4619): cysteine desulfurase [K04487; EC 2.8.1.7]
iscS (BMQ_4804): cysteine desulfurase [K04487; EC 2.8.1.7]
BMQ_1973: thiosulfate sulfurtransferase [K01011; EC 2.8.1.1, 2.8.1.2]
BMQ_3338: conserved hypothetical protein [K04085; EC 2.8.1.-]
BMQ_3344: conserved hypothetical protein [K04085; EC 2.8.1.-]
trmU (BMQ_4618): tRNA (5-methylaminomethyl-2-thiouridylate)-methyltransferase [K00566; EC 2.8.1.13]
moaE (BMQ_5030): molybdopterin converting factor, subunit 2 [K03635; EC 2.8.1.12]
moaA (BMQ_5035): molybdenum cofactor biosynthesis protein [K03639; EC 4.1.99.22]
moaD (BMQ_5029): molybdopterin converting factor, subunit 1 [K03636]
moeB (BMQ_5033): molybdopterin biosynthesis protein MoeB [K21029; EC 2.7.7.80]
moaC (BMQ_3788): molybdenum cofactor biosynthesis protein [K03637; EC 4.6.1.17]

The pathway described above: Sulfur relay system - Priestia megaterium QM B1551
KEGG pathway bmq04122
Class: Genetic Information Processing > Folding, sorting and degradation
